MapMan bin: Protein modification > phosphorylation > TKL protein kinase superfamily > LRR-X protein kinase families > protein kinase (LRR-Xa)
Species: Aegilops tauschii
Database: MapMan bin assignment (PLAZA 5.0)
Identifier: 18.4.1.10.1
Parent bin: Protein modification > phosphorylation > TKL protein kinase superfamily > LRR-X protein kinase families

Genes assigned to this bin (3):
- AET1Gv20629400
- AET4Gv20176400
- AET2Gv20778200
